# Nucleotide metabolism > pyrimidines > de novo biosynthesis > carbamoyl phosphate synthetase heterodimer

Organism: Ceratophyllum demersum
Source: MapMan bin assignment (PLAZA 5.0)

Nucleotide metabolism > pyrimidines > de novo biosynthesis > carbamoyl phosphate synthetase heterodimer > large subunit (2):
CDE02G3705, CDE08G0949

Nucleotide metabolism > pyrimidines > de novo biosynthesis > carbamoyl phosphate synthetase heterodimer > small subunit (2):
- CDE02G3666
- CDE09G1207

Identifier: 6.2.1.1
Parent bin: Nucleotide metabolism > pyrimidines > de novo biosynthesis
Child terms with annotated genes: Nucleotide metabolism > pyrimidines > de novo biosynthesis > carbamoyl phosphate synthetase heterodimer > large subunit (2); Nucleotide metabolism > pyrimidines > de novo biosynthesis > carbamoyl phosphate synthetase heterodimer > small subunit (2)
